Nitrate reduction (assimilation) in Lentzea flaviverrucosa

Class: Nitrogen metabolism. Proteins placed by automatic annotation (unreviewed entries).

Member: assimilatory sulfite reductase (ferredoxin) (EC 1.8.7.1). Genes: SAMN05216195_104545 (A0A1H9MWK4)
  hydrogen sulfide + 6 oxidized [2Fe-2S]-[ferredoxin] + 3 H2O = sulfite + 6 reduced [2Fe-2S]-[ferredoxin] + 7 H(+) [RHEA:23132]
